Organism: Nelumbo nucifera

Inferred computationally, by protein orthology, from the curated rice pathway; names of forms and residue numbers follow that pathway's proteins.

Steps in order:

Step 1. Glucosamine--fructose-6-phosphate aminotransferase (isomerizing)
Inputs: Fru(6)P + L-Gln
Outputs: L-Glu + GlcN6P
Compartment: cytosol
Catalyst: NNU_11364-RA, L-glutamine:D-fructose-6-phosphate transaminase (isomerizing) activity (EC 2.6.1.16)
Where:
  Fru(6)P = beta-D-fructofuranose 6-phosphate(2-)
  L-Gln = L-glutamine zwitterion
  L-Glu = L-glutamate(1-)
  GlcN6P = alpha-D-glucosamine 6-phosphate(1-)
Followed by: step 2

Step 2. Glucosamine-phosphate N-acetyltransferase
Inputs: Ac-CoA + GlcN6P
Outputs: CoA-SH + AcGlcN6P
Compartment: cytosol
Catalyst: NNU_19008-RA, glucosamine 6-phosphate N-acetyltransferase activity (EC 2.3.1.4)
Where:
  Ac-CoA = acetyl-CoA(4-)
  CoA-SH = coenzyme A(4-)
  AcGlcN6P = N-acetyl-D-glucosamine 6-phosphate(2-)
Followed by: step 3

Step 3. Phosphoacetylglucosamine mutase
Inputs: AcGlcN6P
Outputs: AcGlcN1P
Compartment: cytosol
Catalyst: NNU_24172-RA, phosphoacetylglucosamine mutase activity (EC 5.4.2.3)
Where:
  AcGlcN1P = N-acetyl-alpha-D-glucosamine 1-phosphate(2-)

Genes (3): NNU_11364-RA, NNU_19008-RA, NNU_24172-RA

These steps make up the pathway: UDP-N-acetylgalactosamine biosynthesis
Plant Reactome R-NNU-1119386; GO: UDP-N-acetylgalactosamine biosynthetic process (GO:0019277)

Parent pathway: Secondary metabolism